# Protein biosynthesis > ribosome biogenesis > rRNA biosynthesis > post-transcriptional rRNA modification > methylation > C/D small nucleolar ribonucleoprotein (snoRNP) rRNA methylation complex > auxiliary assembly component NUFIP

Organism: Aquilegia oxysepala
Source: MapMan bin assignment (PLAZA 5.0)

Genes assigned to this bin (1):
- Aqoxy1G00086

Identifier: 17.1.1.2.1.5.5
Parent bin: Protein biosynthesis > ribosome biogenesis > rRNA biosynthesis > post-transcriptional rRNA modification > methylation > C/D small nucleolar ribonucleoprotein (snoRNP) rRNA methylation complex
